DNA damage response > homologous recombination repair (HR) > single-strand annealing (SSA) pathway > protein factor (RAD51B)
Amborella trichopoda, MapMan bin assignment (PLAZA 5.0)

Identifier: 14.3.8.1
Parent bin: DNA damage response > homologous recombination repair (HR) > single-strand annealing (SSA) pathway

Genes assigned to this bin (1):
- ATR0594G195
